L-isoleucine biosynthesis in Vreelandella maris

Class: Amino-acid biosynthesis. Proteins placed by automatic annotation (unreviewed entries).

Sub-pathway: 2-oxobutanoate from L-threonine
Step 1 of 1: threonine ammonia-lyase (EC 4.3.1.19). Genes: ilvA (HUO07_06445, A0A7Y6RBD4)
  L-threonine = 2-oxobutanoate + NH4(+) [RHEA:22108]

Sub-pathway: L-isoleucine from 2-oxobutanoate
Step 1 of 4: acetolactate synthase (EC 2.2.1.6). Genes: ilvN (HUO07_18750, A0A7Y6VA80), HUO07_18755 (A0A7Y6VAR3)
  2 pyruvate + H(+) = (2S)-2-acetolactate + CO2 [RHEA:25249]
Step 2 of 4: ketol-acid reductoisomerase (NADP(+)) (EC 1.1.1.86); ketol-acid reductoisomerase [NAD(P)(+)] (EC 1.1.1.383). Genes: ilvC (HUO07_12370, A0A7Y6RDE4)
  (2R)-2,3-dihydroxy-3-methylbutanoate + NADP(+) = (2S)-2-acetolactate + NADPH + H(+) [RHEA:22068]
  (2R,3R)-2,3-dihydroxy-3-methylpentanoate + NADP(+) = (S)-2-ethyl-2-hydroxy-3-oxobutanoate + NADPH + H(+) [RHEA:13493]
Step 3 of 4: dihydroxy-acid dehydratase (EC 4.2.1.9). Genes: ilvD (HUO07_05895, A0A7Y6RB22)
  (2R)-2,3-dihydroxy-3-methylbutanoate = 3-methyl-2-oxobutanoate + H2O [RHEA:24809]
  (2R,3R)-2,3-dihydroxy-3-methylpentanoate = (S)-3-methyl-2-oxopentanoate + H2O [RHEA:27694]
Step 3 of 4: dihydroxy-acid dehydratase (EC 4.2.1.9). Genes: ilvD (HUO07_00965, A0A7Y6V7C6)
  (2R,3R)-2,3-dihydroxy-3-methylpentanoate = (S)-3-methyl-2-oxopentanoate + H2O [RHEA:27694]
  (2R)-2,3-dihydroxy-3-methylbutanoate = 3-methyl-2-oxobutanoate + H2O [RHEA:24809]
Step 4 of 4: branched-chain-amino-acid transaminase (EC 2.6.1.42). Genes: ilvE (HUO07_05090, A0A7Y6RAV5)
  L-leucine + 2-oxoglutarate = 4-methyl-2-oxopentanoate + L-glutamate [RHEA:18321]
  L-isoleucine + 2-oxoglutarate = (S)-3-methyl-2-oxopentanoate + L-glutamate [RHEA:24801]
  L-valine + 2-oxoglutarate = 3-methyl-2-oxobutanoate + L-glutamate [RHEA:24813]
Step 4 of 4: branched-chain-amino-acid transaminase (EC 2.6.1.42). Genes: HUO07_04515 (A0A7Y6RAN0)
  L-valine + 2-oxoglutarate = 3-methyl-2-oxobutanoate + L-glutamate [RHEA:24813]
  L-leucine + 2-oxoglutarate = 4-methyl-2-oxopentanoate + L-glutamate [RHEA:18321]
  L-isoleucine + 2-oxoglutarate = (S)-3-methyl-2-oxopentanoate + L-glutamate [RHEA:24801]
